Organism: Rubrivivax gelatinosus IL144. Proteins placed by automatic annotation (unreviewed entries).

Sub-pathway: CO(2) and NH(3) from urea (urease route)
Step 1 of 1: urease (EC 3.5.1.5). Genes: ureA (RGE_40070, I0HWF6), ureB (RGE_40080, I0HWF7), ureC (RGE_40090, I0HWF8)
  urea + 2 H2O + H(+) = hydrogencarbonate + 2 NH4(+) [RHEA:20557]

Pathway: urea degradation (nitrogen metabolism) in Rubrivivax gelatinosus IL144.
